# Biosynthesis of various plant secondary metabolites - Thermosulfuriphilus ammonigenes
KEGG pathway tav00999
Organism: Thermosulfuriphilus ammonigenes (Prokaryotes > Bacteria > Thermodesulfobacteriota > Thermosulfuriphilus)
The steps and any description are KEGG's general ones. This genome's genes are matched to them by orthology.
Class: Metabolism > Biosynthesis of other secondary metabolites

[Reactions]
L-Methionine => S-Adenosyl-L-methionine. Orthophosphate + Diphosphate + S-Adenosyl-L-methionine <=> ATP + L-Methionine + H2O (R00177, EC 2.5.1.6). Catalysed by S-adenosylmethionine synthetase: G4V39_04350.
3-Dehydroshikimate => 3,5-Dehydroshikimate. 3-Dehydroshikimate + NADP+ <=> 3,5-Dehydroshikimate + NADPH + H+ (R12885, EC 1.1.1.25). Catalysed by shikimate dehydrogenase: G4V39_01935.
